# Base excision repair - Pituophis catenifer annectens (San Diego gophersnake)
KEGG pathway pcae03410
Organism: Pituophis catenifer annectens (San Diego gophersnake) (Eukaryotes > Animals > Reptiles > Squamata)
Projected from a reference pathway through KEGG orthologs, so not all of it need apply to this organism.
Class: Genetic Information Processing > Replication and repair

## Genes
- POLE (139322290): DNA polymerase epsilon subunit 1 [K02324; EC 2.7.7.7]
- POLE2 (139308216): DNA polymerase epsilon subunit 2 [K02325; EC 2.7.7.7]
- POLE3 (139325637): (RefSeq) DNA polymerase epsilon subunit 3 [K02326; EC 2.7.7.7]
- POLD2 (139323264): DNA polymerase delta subunit 2 [K02328]
- POLG (139324155): DNA polymerase gamma 1 [K02332; EC 2.7.7.7]
- POLG2 (139310577): DNA polymerase gamma 2 [K02333]
- POLD3 (139316355): DNA polymerase delta subunit 3 [K03504]
- POLD4 (139327376): DNA polymerase delta subunit 4 [K03505]
- POLE4 (139308421): DNA polymerase epsilon subunit 4 [K03506; EC 2.7.7.7]
- POLL (139317824): DNA polymerase lambda [K03512; EC 2.7.7.7, 4.2.99.-]
- MUTYH (139314086): A/G-specific adenine glycosylase [K03575; EC 3.2.2.31]
- UNG (139321923): uracil-DNA glycosylase [K03648; EC 3.2.2.27]
- MPG (139325187): DNA-3-methyladenine glycosylase [K03652; EC 3.2.2.21]
- OGG1 (139309443): N-glycosylase/DNA lyase [K03660; EC 3.2.2.-, 4.2.99.18]
- 139314535: flap endonuclease 1-like [K04799; EC 3.1.-.-]
- FEN1 (139327487): (RefSeq) flap endonuclease 1 [K04799; EC 3.1.-.-]
- PARG (139318872): poly(ADP-ribose) glycohydrolase [K07759; EC 3.2.1.143]
- NEIL1 (139323921): endonuclease VIII-like 1 [K10567; EC 3.2.2.-, 4.2.99.18]
- NEIL2 (139319503): endonuclease VIII-like 2 [K10568; EC 3.2.2.-, 4.2.99.18]
- NEIL3 (139320499): endonuclease VIII-like 3 [K10569; EC 3.2.2.-, 4.2.99.18]
- RFC1 (139320087): replication factor C subunit 1 [K10754]
- RFC4 (139318166): (RefSeq) replication factor C subunit 4 isoform X1 [K10755]
- RFC2 (139318279): (RefSeq) replication factor C subunit 2 isoform X1 [K10755]
- RFC3 (139316973): (RefSeq) replication factor C subunit 3 [K10756]
- RFC5 (139321732): (RefSeq) replication factor C subunit 5 isoform X1 [K10756]
- NTHL1 (139325246): endonuclease III [K10773; EC 3.2.2.-, 4.2.99.18]
- LIG3 (139318617): DNA ligase 3 [K10776; EC 6.5.1.1]
- PARP3 (139312353): protein mono-ADP-ribosyltransferase 3/4 [K10798; EC 2.4.2.-]
- PARP4 (139317023): protein mono-ADP-ribosyltransferase 3/4 [K10798; EC 2.4.2.-]
- SMUG1 (139310738): single-strand selective monofunctional uracil DNA glycosylase [K10800; EC 3.2.2.-]
- MBD4 (139309508): (RefSeq) methyl-CpG-binding domain protein 4 [K10801; EC 3.2.2.-]
- HMGB1 (139316224): (RefSeq) high mobility group protein B1 [K10802]
- XRCC1 (139321151): DNA-repair protein XRCC1 [K10803]
- TDP1 (139308072): tyrosyl-DNA phosphodiesterase 1 [K10862; EC 3.1.4.-]
- APTX (139313106): aprataxin [K10863; EC 3.6.1.70, 3.6.1.71, 3.6.1.72]
- ADPRS (139321226): poly(ADP-ribose) glycohydrolase ARH3 [K11687; EC 3.2.1.143]
- TDG (139318996): thymine-DNA glycosylase [K20813; EC 3.2.2.29]
- PARP1 (139320982): (RefSeq) poly [ADP-ribose] polymerase 1 [K24070; EC 2.4.2.30]
